Organism: Litoreibacter ascidiaceicola. Proteins placed by automatic annotation (unreviewed entries).

Other members. Genes: SAMN05444273_11160 (A0A1M5E820)

Pathway: L-phenylalanine degradation (amino-acid degradation) in Litoreibacter ascidiaceicola.
